Pathway: Monobactam biosynthesis - Rhodobacter capsulatus
KEGG pathway rcp00261
Organism: Rhodobacter capsulatus (Prokaryotes > Bacteria > Alphaproteobacteria > Rhodobacter)
Projected from a reference pathway through KEGG orthologs, so not all of it need apply to this organism.
Class: Metabolism > Biosynthesis of other secondary metabolites

Monobactams are beta-lactam antibiotics containing a monocyclic beta-lactam nucleus, which is structurally different from penicillin and cephalosporin core structures with another fused ring. This diagram shows biosynthesis of nocardicin A, a naturally occurring monobactam, via the pentapeptide formed by condensation of L-4-hydroxyphenylglycine (L-pHPG), L-arginine and L-serine. Other naturally occurring monobactams are also shown but the biosynthetic pathway is not yet fully characterized. Sulfazecin and other 3-aminomonobactamic acid derivatives are derived from serine or threonine, and tabtoxinine-beta-lactam is a phytotoxin. Aztreonam, a synthetic monobactam originally isolated as SQ 26,180 from Chromobacterium violaceum, is the first clinically used monobactam.

## Reactions
L-Aspartate => 4-Phospho-L-aspartate. ATP + L-Aspartate <=> ADP + 4-Phospho-L-aspartate (R00480, EC 2.7.2.4). Catalysed by aspartate kinase: lysC (RCAP_rcc00421).
Sulfate => Adenylyl sulfate. ATP + Sulfate <=> Diphosphate + Adenylyl sulfate (R00529, EC 2.7.7.4). Catalysed by sulfate adenylyltransferase: sat (RCAP_rcc02816).
Pyruvate + L-Aspartate 4-semialdehyde => (2S,4S)-4-Hydroxy-2,3,4,5-tetrahydrodipicolinate. L-Aspartate 4-semialdehyde + Pyruvate <=> (2S,4S)-4-Hydroxy-2,3,4,5-tetrahydrodipicolinate + H2O (R10147, EC 4.3.3.7). Catalysed by 4-hydroxy-tetrahydrodipicolinate synthase: dapA (RCAP_rcc00379).
(2S,4S)-4-Hydroxy-2,3,4,5-tetrahydrodipicolinate => 2,3,4,5-Tetrahydrodipicolinate. 2,3,4,5-Tetrahydrodipicolinate + NAD+ + H2O <=> (2S,4S)-4-Hydroxy-2,3,4,5-tetrahydrodipicolinate + NADH + H+ (R04198, EC 1.17.1.8). Catalysed by 4-hydroxy-tetrahydrodipicolinate reductase: dapB (RCAP_rcc00275).
(2S,4S)-4-Hydroxy-2,3,4,5-tetrahydrodipicolinate => 2,3,4,5-Tetrahydrodipicolinate. 2,3,4,5-Tetrahydrodipicolinate + NADP+ + H2O <=> (2S,4S)-4-Hydroxy-2,3,4,5-tetrahydrodipicolinate + NADPH + H+ (R04199, EC 1.17.1.8). Catalysed by 4-hydroxy-tetrahydrodipicolinate reductase: dapB.

## Other genes on the map
asd (RCAP_rcc02711): aspartate-semialdehyde dehydrogenase [K00133; EC 1.2.1.11]
